# DNA damage response > homologous recombination repair (HR) > BRCC DNA-damage response complex > component RAD51

Organism: Petunia axillaris
Source: MapMan bin assignment (PLAZA 5.0)

Genes assigned to this bin (1):
- Peaxi162Scf00320g00008

Identifier: 14.3.2.4
Parent bin: DNA damage response > homologous recombination repair (HR) > BRCC DNA-damage response complex
